Protein biosynthesis > translation elongation > eEF1 aminoacyl-tRNA binding factor activity
Glycine max, MapMan bin assignment (PLAZA 5.0)

Identifier: 17.5.1
Parent bin: Protein biosynthesis > translation elongation
Child terms with annotated genes: Protein biosynthesis > translation elongation > eEF1 aminoacyl-tRNA binding factor activity > aminoacyl-tRNA binding factor (eEF1A) (5); Protein biosynthesis > translation elongation > eEF1 aminoacyl-tRNA binding factor activity > eEF1B eEF1A-GDP-recycling complex (9)

Protein biosynthesis > translation elongation > eEF1 aminoacyl-tRNA binding factor activity > aminoacyl-tRNA binding factor (eEF1A) (5):
- EF4 (elongation factor 1-alpha)
- LOC100776330 (elongation factor 1-alpha-like)
- LOC100801611 (elongation factor 1-alpha)
- LOC100807572 (elongation factor 1-alpha-like)
- LOC100785429 (elongation factor 1-alpha)

Protein biosynthesis > translation elongation > eEF1 aminoacyl-tRNA binding factor activity > eEF1B eEF1A-GDP-recycling complex (9):
EF1BGAMMA3, Glyma.12G165301, EF1BGAMMA4, ELF1B, LOC100306132, LOC100499878, LOC100816855, EF1BGAMMA1, LOC100777627
